Organism: Stappia sediminis. Proteins placed by automatic annotation (unreviewed entries).

Member: glycerol-3-phosphate dehydrogenase [NAD(P)(+)] (EC 1.1.1.94); glycerol-3-phosphate dehydrogenase (NAD(+)) (EC 1.1.1.8). Genes: gpsA (GR183_08155, A0A7X3LTN2)
  sn-glycerol 3-phosphate + NAD(+) = dihydroxyacetone phosphate + NADH + H(+) [RHEA:11092]
  sn-glycerol 3-phosphate + NADP(+) = dihydroxyacetone phosphate + NADPH + H(+) [RHEA:11096]

Pathway: glycerophospholipid metabolism (membrane lipid metabolism) in Stappia sediminis.
